urate conversion to allantoin II

Organism: Zea mays Ki11
Source: MaizeGDB_E2P2_Ki11 E2P2 pathway table (computationally predicted pathway/genome database)

Identifier: PWY-7394
Pathway class: Urate Degradation
Linked pathways: (S)-(+)-allantoin -> Allantoin Degradation
Evidence in the reference record: computational

Summary (from the reference record of this pathway):
Summary from MetaCyc:

The purine degradation pathway plays an important role in nitrogen metabolism in most organisms. The final product of de novo purine biosynthesis, IMP, is degraded through sequential enzymatic steps into urate, which contains a high level of nitrogen [PMID 11891236] (see purine nucleotides degradation II (aerobic)). In most organisms, including some bacteria, plants, and certain animals, urate is metabolized via a common pathway, producing the stereospecific form (S)-(+)-allantoin as the final product [PMID 16317038]. Some organisms that are not able to degrade urate include humans, apes, birds and reptiles [PMID 16462750].

It has previously been thought that allantoin is formed from urate in a single step, catalyzed by urate oxidase. However, it is now established that the process involves three different enzymes [PMID 16462750]. In the first step of the pathway urate is oxidized to (S)-5-hydroxyisourate. There are four analogous types of urate hydroxylase enzymes, all of which hydroxylate urate to (S)-5-hydroxyisourate. The first type, encoded by the G-10284 gene, was discovered in Glycine max [PMID 16593585]. The other three types are represented by the HpxO from Klebsiella pneumoniae [PMID 19260710], HpyO from Xanthomonas campestris [PMID 23760935], and PuuD from Agrobacterium tumefaciens [PMID 26349049].

(S)-5-hydroxyisourate is relatively unstable, and indeed decomposes in vitro to yield allantoin. However, this spontaneous reaction is unlikely to be physiologically relevant, because spontaneous decomposition yields racemic allantoin, while organisms contain mostly the (S)-(+)-allantoin enantiomer.

An enzyme that catalyzes the hydrolysis of the N1-C6 bond of (S)-5-hydroxyisourate, forming (S)-2-oxo-4-hydroxy-4-carboxy-5-ureidoimidazoline, has been discovered and isolated from Glycine max [PMID 10567345]. An enzyme that catalyzes the decarboxylation of (S)-2-oxo-4-hydroxy-4-carboxy-5-ureidoimidazoline to (S)-(+)-allantoin was first discovered in mouse [PMID 16462750] and eventually purified from Klebsiella pneumoniae [PMID 20826786].

Reactions in order:
1. urate + NADH + H+ + dioxygen => (S)-5-hydroxyisourate + NAD+ + H2O (EC 1.14.13.113; RXN-11186)
   enzyme: FAD-dependent urate hydroxylase, encoded by Zm00030ab245730, Zm00030ab245740, Zm00030ab405920, Zm00030ab405950, Zm00030ab426640
2. (S)-5-hydroxyisourate + H2O => (S)-2-oxo-4-hydroxy-4-carboxy-5-ureidoimidazoline + H+ (EC 3.5.2.17; 3.5.2.17-RXN)
   enzyme: hydroxyisourate hydrolase, encoded by Zm00030ab394880
3. H+ + (S)-2-oxo-4-hydroxy-4-carboxy-5-ureidoimidazoline => (S)-(+)-allantoin + CO2 (EC 4.1.1.97; RXN-6201)
   enzyme: 2-oxo-4-hydroxy-4-carboxy-5-ureidoimidazoline decarboxylase, encoded by Zm00030ab394880

Genes (6): Zm00030ab245730, Zm00030ab245740, Zm00030ab405920, Zm00030ab405950, Zm00030ab426640, Zm00030ab394880
